AGORA2 Dorea formicigenerans ERR1022384: Arginine and proline metabolism
Organism: Dorea formicigenerans ERR1022384
14 reactions and 14 genes.

1. 5-deoxyadenosine nuclosidase
   5-Deoxyadenosine + H2O → 5-deoxyribose + Adenine  (cytosol)

2. acetylornithine transaminase, EC 2.6.1.11
   N(2)-acetyl-L-ornithine + 2-Oxoglutarate ⇌ 2-acetamido-5-oxopentanoate + L-glutamate  (cytosol)
   Genes: ERR1022384.contigs.RAST.CDS.2615

3. glutamate 5-kinase, EC 2.7.2.11
   ATP + L-glutamate → ADP + L-Glutamate 5-phosphate  (cytosol)
   Genes: ERR1022384.contigs.RAST.CDS.1762

4. Glutamate-5-semialdehyde dehydrogenase, reversible, EC 1.2.1.41
   L-Glutamate 5-phosphate + H+ + NADPH ⇌ L-Glutamate 5-semialdehyde + NADP+ + phosphate  (cytosol)
   Genes: ERR1022384.contigs.RAST.CDS.2610

5. ornithine transacetylase, EC 2.3.1.35
   N(2)-acetyl-L-ornithine + L-glutamate ⇌ N-acetyl-L-glutamate(2-) + Ornithine  (cytosol)
   Genes: ERR1022384.contigs.RAST.CDS.2613

6. acetylglutamate kinase, EC 2.7.2.8
   N-acetyl-L-glutamate(2-) + ATP → N-acetyl-L-gamma-glutamyl phosphate(3-) + ADP  (cytosol)
   Genes: ERR1022384.contigs.RAST.CDS.2614

7. Adenosylmethionine Decarboxylase, EC 4.1.1.50
   S-Adenosyl-L-methionine + H+ → S-Adenosylmethioninamine + CO2  (cytosol)

8. allophanate hydrolase, EC 3.5.1.54
   Allophanate + H2O + 3 H+ → 2 CO2 + 2 Ammonium  (cytosol)
   Genes: ERR1022384.contigs.RAST.CDS.1821 and ERR1022384.contigs.RAST.CDS.1820

9. Carbamate kinase
   ATP + CO2 + Ammonium → ADP + Carbamoyl phosphate + 2 H+  (cytosol)
   Genes: ERR1022384.contigs.RAST.CDS.200 or ERR1022384.contigs.RAST.CDS.2240

10. L-Erythro-4-Hydroxyglutamate:2-Oxoglutarate Aminotransferase, EC 2.6.1.1
   2-Oxoglutarate + erythro-4-hydroxy-L-glutamate(1-) → 4-hydroxy-2-oxoglutarate(2-) + L-glutamate  (cytosol)
   Genes: ERR1022384.contigs.RAST.CDS.2318 or ERR1022384.contigs.RAST.CDS.1299

11. 2-dehydro-3-deoxy-phosphogluconate aldolase, EC 4.1.2.14
   4-hydroxy-2-oxoglutarate(2-) ⇌ glyoxylate + Pyruvate  (cytosol)
   Genes: ERR1022384.contigs.RAST.CDS.252 and ERR1022384.contigs.RAST.CDS.252

12. methylthioadenosine nucleosidase, EC 3.2.2.16
   5-Methylthioadenosine + H2O → 5-Methylthio-D-ribose + Adenine  (cytosol)
   Genes: ERR1022384.contigs.RAST.CDS.2115 and ERR1022384.contigs.RAST.CDS.2115

13. L-ProlineNADP+ 5-oxidoreductase, EC 1.5.1.2
   NADP+ + L-proline ⇌ 1-Pyrroline-5-carboxylate + 2 H+ + NADPH  (cytosol)
   Genes: ERR1022384.contigs.RAST.CDS.574

14. L-ProlineNAD+ 5-Oxidoreductase, EC 1.5.1.2, 1.5.99.8
   NAD+ + L-proline → 1-Pyrroline-5-carboxylate + 2 H+ + NADH  (cytosol)
   Genes: ERR1022384.contigs.RAST.CDS.574